MapMan bin: Protein biosynthesis > organelle machinery > plastidial ribosome > large ribosomal subunit proteome > component psRPL10 or mtRPL10
Species: Trochodendron aralioides
Database: MapMan bin assignment (PLAZA 5.0)
Identifier: 17.7.2.1.8
Parent bin: Protein biosynthesis > organelle machinery > plastidial ribosome > large ribosomal subunit proteome

Genes assigned to this bin (1):
- TAR369G1054
